Carbohydrate-active enzymes of one genome, by CAZy family (locus or protein name [GenBank protein]).
Glycoside Hydrolases (GH) in 24 proteins; GlycosylTransferases (GT) in 43 proteins; Carbohydrate Esterases (CE) in 5 proteins; Carbohydrate-Binding Modules (CBM) in 3 proteins

GH3
  LJE71_22960 (NagZ) [UDQ89034.1]
GH13
  LJE71_11775 [UDQ91623.1]
  LJE71_09300 (TreS) [UDQ91163.1]
GH17
  LJE71_23020 [UDQ89045.1]
GH17+GT2
  LJE71_23030 [UDQ89047.1]
GH18
  LJE71_07640 [UDQ91861.1]
GH23
  LJE71_17140 [UDQ87996.1]
  LJE71_13580 [UDQ87343.1]
  LJE71_24445 [UDQ89309.1]
  LJE71_20750 [UDQ88640.1]
  LJE71_12205 [UDQ91698.1]
  LJE71_19640 [UDQ88443.1]
GH64
  LJE71_13120 [UDQ87257.1]
GH102
  LJE71_08105 [UDQ90948.1]
GH103
  LJE71_01865 [UDQ89796.1]
  LJE71_23865 [UDQ89201.1]
  LJE71_02960 [UDQ91802.1]
GH108
  LJE71_13675 [UDQ87360.1]
GH158
  LJE71_04925 [UDQ90354.1]
GH176
  LJE71_19145 [UDQ88358.1]
GH186
  LJE71_15565 [UDQ87711.1]
GT1
  LJE71_18160 [UDQ88177.1]
  LJE71_18480 [UDQ88236.1]
GT2
  LJE71_15570 (MdoH) [UDQ87712.1]
  LJE71_14530 [UDQ87522.1]
  LJE71_24855 [UDQ89384.1]
  LJE71_21750 [UDQ88818.1]
  LJE71_10095 [UDQ91313.1]
  LJE71_21490 [UDQ88775.1]
  LJE71_19220 [UDQ88370.1]
  LJE71_09775 [UDQ91251.1]
  LJE71_09595 (MdoH) [UDQ91217.1]
  LJE71_18970 [UDQ88326.1]
GT2+GT4
  LJE71_18580 [UDQ88254.1]
GT4
  LJE71_21170 [UDQ92012.1]
  LJE71_18100 [UDQ88167.1]
  LJE71_19140 [UDQ88357.1]
  LJE71_18615 [UDQ88261.1]
  LJE71_18560 [UDQ88251.1]
  LJE71_18095 [UDQ88166.1]
  LJE71_18605 [UDQ88259.1]
  LJE71_18110 [UDQ88169.1]
  LJE71_09580 [UDQ91214.1]
  LJE71_18085 [UDQ88164.1]
  LJE71_18555 [UDQ88250.1]
GT9
  LJE71_18240 (WaaF) [UDQ88191.1]
  LJE71_18245 (WaaC) [UDQ88192.1]
  LJE71_24860 [UDQ89385.1]
GT19
  LJE71_23210 (LpxB) [UDQ89081.1]
GT20
  LJE71_06200 (OtsA) [UDQ90594.1]
GT26
  LJE71_07670 [UDQ90865.1]
GT28
  LJE71_04235 (MurG) [UDQ91825.1]
GT30
  LJE71_05655 [UDQ90492.1]
GT41
  LJE71_16830 [UDQ87941.1]
  LJE71_02185 [UDQ89859.1]
GT51
  LJE71_14805 [UDQ87572.1]
  LJE71_24325 [UDQ89286.1]
  LJE71_01195 [UDQ89675.1]
  LJE71_08400 [UDQ91872.1]
GT84+GH189+GH94
  LJE71_12785 [UDQ87197.1]
GT119
  LJE71_04230 (FtsW) [UDQ90224.1]
GTnc
  LJE71_06265 [UDQ90605.1]
CE4
  LJE71_13395 [UDQ87308.1]
  LJE71_14770 (PuuE) [UDQ87565.1]
  LJE71_17070 [UDQ87984.1]
  LJE71_21515 [UDQ88779.1]
CE11
  LJE71_01515 (LpxC) [UDQ89733.1]
CBM5
  LJE71_21755 [UDQ88819.1]
CBM5+GH18
  LJE71_02985 [UDQ90004.1]
CBM13
  LJE71_08965 [UDQ91104.1]

This is Xanthobacter autotrophicus GJ10.